1206720.4 (emmamglass/ProbioticsAndWomensHealth): Carbon fixation in photosynthetic organisms
Organism: Nocardia aobensis NBRC 100429
5 reactions and 7 genes.
The model file names no subsystems; reactions are grouped by the subsystem or pathway that their identifiers have in BiGG, VMH, KEGG or MetaCyc, so a group may be only a fragment of its pathway.
Gene identifiers with a prefix, such as apv:Apar_0129, appear to be sequence matches in KEGG and can belong to other species.

reaction | equation | compartment | EC | gene rule | PMID
rxn31366_c: Transketolase, Putative | D-fructose-6-phosphate + Glyceraldehyde3-phosphate <-> D-Xylulose5-phosphate + D-Erythrose4-phosphate | cytosol | 2.2.1.1 | apv:Apar_0129 or nno:NONO_c44500 | -
rxn31868_c: Sedoheptulose 1,7-Bisphosphate D-Glyceraldehyde-3-Phosphate-Lyase | Glycerone-phosphate + D-Erythrose4-phosphate <-> Sedoheptulose 1,7-bisphosphate | cytosol | 4.1.2.-, 4.1.2.13 | nno:NONO_c72500 | -
rxn38263_c: 5-phosphoribulose kinase | ATP + D-Ribulose5-phosphate <-> ADP + H+ + D-Ribulose 1,5-bisphosphate | cytosol | 2.7.1.19 | nno:NONO_c39790 | -
rxn38286_c: 3-phospho-D-glycerate carboxy-lyase (dimerizing) | H2O + CO2 + D-Ribulose 1,5-bisphosphate <-> 2 H+ + 2 3-Phosphoglycerate | cytosol | 4.1.1.39 | nno:NONO_c39820 or nno:NONO_c39830 | -
rxn15060_c: D-fructose-6-phosphate D-erythrose-4-phosphate-lyase (adding phosphate, acetyl-phosphate-forming) | 6-O-phosphonato-beta-D-fructofuranose + Phosphate -> H2O + Acetylphosphate + D-Erythrose4-phosphate | cytosol | 4.1.2.22 | nno:NONO_c59530 | -

Genes: nno:NONO_c39820, nno:NONO_c39830, nno:NONO_c72500, apv:Apar_0129, nno:NONO_c44500, nno:NONO_c39790, nno:NONO_c59530